A KEGG organism pathway
Organism: Acinetobacter chinensis (Prokaryotes > Bacteria > other Gammaproteobacteria > Acinetobacter)
Derived from the reference map by orthology, which does not show that the pathway is active here.

Reaction sequence 1
1. Pyruvate => (S)-2-Acetolactate. (S)-2-Acetolactate + CO2 <=> 2 Pyruvate (R00226, EC 2.2.1.6). Catalysed by acetolactate synthase I/II/III large subunit: CDG60_15210; acetolactate synthase I/III small subunit: CDG60_15205.
2. (S)-2-Acetolactate <=> 3-Hydroxy-3-methyl-2-oxobutanoic acid (R05071, EC 1.1.1.86). Catalysed by ketol-acid reductoisomerase: CDG60_15200.
3. 3-Hydroxy-3-methyl-2-oxobutanoic acid <=> (R)-2,3-Dihydroxy-3-methylbutanoate. (R)-2,3-Dihydroxy-3-methylbutanoate + NADP+ <=> 3-Hydroxy-3-methyl-2-oxobutanoic acid + NADPH + H+ (R04440, EC 1.1.1.86). Catalysed by ketol-acid reductoisomerase: CDG60_15200.
  Alternative to steps 2-3: (S)-2-Acetolactate => (R)-2,3-Dihydroxy-3-methylbutanoate. (R)-2,3-Dihydroxy-3-methylbutanoate + NADP+ <=> (S)-2-Acetolactate + NADPH + H+ (R04439, EC 1.1.1.86). Catalysed by ketol-acid reductoisomerase: CDG60_15200.
4. (R)-2,3-Dihydroxy-3-methylbutanoate => 3-Methyl-2-oxobutanoic acid. (R)-2,3-Dihydroxy-3-methylbutanoate <=> 3-Methyl-2-oxobutanoic acid + H2O (R04441, EC 4.2.1.9). Catalysed by dihydroxy-acid dehydratase: CDG60_17830.
5. 3-Methyl-2-oxobutanoic acid => L-Valine. L-Valine + 2-Oxoglutarate <=> 3-Methyl-2-oxobutanoic acid + L-Glutamate (R01214, EC 2.6.1.42). Catalysed by branched-chain amino acid aminotransferase: CDG60_03760.
6. New starting compound: 2-Oxobutanoate => (S)-2-Aceto-2-hydroxybutanoate. Pyruvate + 2-Oxobutanoate <=> (S)-2-Aceto-2-hydroxybutanoate + CO2 (R08648, EC 2.2.1.6). Catalysed by acetolactate synthase I/II/III large subunit: CDG60_15210; acetolactate synthase I/III small subunit: CDG60_15205.
7. (S)-2-Aceto-2-hydroxybutanoate <=> (R)-3-Hydroxy-3-methyl-2-oxopentanoate (R05069, EC 1.1.1.86). Catalysed by ketol-acid reductoisomerase: CDG60_15200.
8. (R)-3-Hydroxy-3-methyl-2-oxopentanoate <=> (R)-2,3-Dihydroxy-3-methylpentanoate. (R)-2,3-Dihydroxy-3-methylpentanoate + NADP+ <=> (R)-3-Hydroxy-3-methyl-2-oxopentanoate + NADPH + H+ (R05068, EC 1.1.1.86). Catalysed by ketol-acid reductoisomerase: CDG60_15200.
9. (R)-2,3-Dihydroxy-3-methylpentanoate => (S)-3-Methyl-2-oxopentanoic acid. (R)-2,3-Dihydroxy-3-methylpentanoate <=> (S)-3-Methyl-2-oxopentanoic acid + H2O (R05070, EC 4.2.1.9). Catalysed by dihydroxy-acid dehydratase: CDG60_17830.
10. (S)-3-Methyl-2-oxopentanoic acid => L-Isoleucine. L-Isoleucine + 2-Oxoglutarate <=> (S)-3-Methyl-2-oxopentanoic acid + L-Glutamate (R02199, EC 2.6.1.42). Catalysed by branched-chain amino acid aminotransferase: CDG60_03760.

Reaction sequence 2
1. 3-Methyl-2-oxobutanoic acid + Acetyl-CoA => alpha-Isopropylmalate. alpha-Isopropylmalate + CoA <=> Acetyl-CoA + 3-Methyl-2-oxobutanoic acid + H2O (R01213, EC 2.3.3.13). Catalysed by 2-isopropylmalate synthase: leuA (CDG60_15620), leuA (CDG60_15810).
2. alpha-Isopropylmalate <=> (2R,3S)-3-Isopropylmalate. alpha-Isopropylmalate <=> 2-Isopropylmaleate + H2O (R03968, EC 4.2.1.33). Catalysed by 3-isopropylmalate/(R)-2-methylmalate dehydratase large subunit: leuC (CDG60_03145); 3-isopropylmalate/(R)-2-methylmalate dehydratase small subunit: leuD (CDG60_03150). Then: (2R,3S)-3-Isopropylmalate <=> 2-Isopropylmaleate + H2O (R04001, EC 4.2.1.33). Catalysed by 3-isopropylmalate/(R)-2-methylmalate dehydratase large subunit: leuC; 3-isopropylmalate/(R)-2-methylmalate dehydratase small subunit: leuD.
3. (2R,3S)-3-Isopropylmalate => 4-Methyl-2-oxopentanoate. (2R,3S)-3-Isopropylmalate + NAD+ <=> (2S)-2-Isopropyl-3-oxosuccinate + NADH + H+ (R04426, EC 1.1.1.85). Catalysed by 3-isopropylmalate dehydrogenase: leuB (CDG60_03160). Then: 4-Methyl-2-oxopentanoate + CO2 <=> (2S)-2-Isopropyl-3-oxosuccinate (R01652). Non-enzymatic.

Reaction sequence 3 (genes listed for only part of it)
1. Pyruvate => (R)-2-Methylmalate. Reaction R07399. No gene is listed for this step.
2. (R)-2-Methylmalate => 2-Methylmaleate. (R)-2-Methylmalate <=> 2-Methylmaleate + H2O (R03896, EC 4.2.1.35). Catalysed by 3-isopropylmalate/(R)-2-methylmalate dehydratase large subunit: leuC; 3-isopropylmalate/(R)-2-methylmalate dehydratase small subunit: leuD.
3. 2-Methylmaleate => D-erythro-3-Methylmalate. 2-Methylmaleate + H2O <=> D-erythro-3-Methylmalate (R03898, EC 4.2.1.35). Catalysed by 3-isopropylmalate/(R)-2-methylmalate dehydratase large subunit: leuC; 3-isopropylmalate/(R)-2-methylmalate dehydratase small subunit: leuD.
4. D-erythro-3-Methylmalate => 2-Oxobutanoate. 2-Oxobutanoate + CO2 + NADH + H+ <=> D-erythro-3-Methylmalate + NAD+ (R00994, EC 1.1.1.85). Catalysed by 3-isopropylmalate dehydrogenase: leuB.

Further reactions
  L-Threonine => 2-Oxobutanoate. L-Threonine <=> 2-Oxobutanoate + Ammonia (R00996, EC 4.3.1.19). Catalysed by threonine dehydratase: ilvA (CDG60_08415).
  3-Methyl-2-oxobutanoic acid <=> L-Valine. L-Valine + Pyruvate <=> 3-Methyl-2-oxobutanoic acid + L-Alanine (R01215, EC 2.6.1.66). Catalysed by alanine-synthesizing transaminase: CDG60_10790.
  L-Leucine <=> 4-Methyl-2-oxopentanoate. L-Leucine + 2-Oxoglutarate <=> 4-Methyl-2-oxopentanoate + L-Glutamate (R01090, EC 2.6.1.42). Catalysed by branched-chain amino acid aminotransferase: CDG60_03760.

The pathway described above: Valine, leucine and isoleucine biosynthesis - Acinetobacter chinensis
KEGG pathway achi00290
Class: Metabolism > Amino acid metabolism

Modules complete in this genome
  Valine/isoleucine biosynthesis, pyruvate => valine / 2-oxobutanoate => isoleucine (M00019)
  Isoleucine biosynthesis, threonine => 2-oxobutanoate => isoleucine (M00570)
  Leucine biosynthesis, 2-oxoisovalerate => 2-oxoisocaproate (M00432)
